Organism: Pseudodesulfovibrio hydrargyri. Proteins placed by automatic annotation (unreviewed entries).

Sub-pathway: 5-aminolevulinate from L-glutamyl-tRNA(Glu)
Step 1 of 2: glutamyl-tRNA reductase (EC 1.2.1.70). Genes: hemA (BerOc1_03746, A0A1J5MSZ5)
  (S)-4-amino-5-oxopentanoate + tRNA(Glu) + NADP(+) = L-glutamyl-tRNA(Glu) + NADPH + H(+) [RHEA:12344]
Step 2 of 2: glutamate-1-semialdehyde 2,1-aminomutase (EC 5.4.3.8). Genes: hemL1 (BerOc1_01401, A0A1J5MUD8)
  (S)-4-amino-5-oxopentanoate = 5-aminolevulinate [RHEA:14265]

Sub-pathway: coproporphyrinogen-III from 5-aminolevulinate
Step 1 of 4: porphobilinogen synthase (EC 4.2.1.24). Genes: hemB (BerOc1_03234, A0A1J5MZL8)
  2 5-aminolevulinate = porphobilinogen + 2 H2O + H(+) [RHEA:24064]
Step 2 of 4: hydroxymethylbilane synthase (EC 2.5.1.61). Genes: hemC (BerOc1_01266, A0A1J5MRV0)
  4 porphobilinogen + H2O = hydroxymethylbilane + 4 NH4(+) [RHEA:13185]

Pathway: protoporphyrin-IX biosynthesis (porphyrin-containing compound metabolism) in Pseudodesulfovibrio hydrargyri.
